Two-component system - Atribacter laminatus
KEGG pathway alam02020
Organism: Atribacter laminatus (Prokaryotes > Bacteria > Atribacterota > Atribacter)
Genes are placed on KEGG's reference pathway by orthology. The organism may not use every step.
Class: Environmental Information Processing > Signal transduction

Interactions and regulation (reference wiring, genes placed by orthology):
  Key: -> activation, -| inhibition, => induced expression, =| repressed expression, --- binding, -+- dissociation, ..> indirect effect, -/- lost interaction, ... state change.
  Orthophosphate is linked to resE (relation type not given)
  resE -> phoB (phosphorylation)
  cssS -> cssR (phosphorylation)
  cssR => htrA_1
  RT761_00391 [flgM] -| fliA

Genes:
  resE (RT761_00019): Sensor histidine kinase ResE [K07636; EC 2.7.13.3]
  phoB (RT761_00707): Phosphate regulon transcriptional regulatory protein PhoB [K07657]
  pstS_1 (RT761_00020): Phosphate-binding protein PstS [K02040]
  pstS_2 (RT761_00044): Phosphate-binding protein PstS [K02040]
  cssS (RT761_00955): Sensor histidine kinase CssS [K07650; EC 2.7.13.3]
  cssR (RT761_00956): Transcriptional regulatory protein CssR [K07770]
  htrA_1 (RT761_01270): Putative serine protease HtrA [K04771; EC 3.4.21.107]
  fliA (RT761_00774): RNA polymerase sigma factor FliA [K02405]
  dnaA (RT761_00805): Chromosomal replication initiator protein DnaA [K02313]
  RT761_00365: NAD-dependent malic enzyme [K00027; EC 1.1.1.38]
  yhjX (RT761_01281): putative MFS-type transporter YhjX [K08177]
  degU_2 (RT761_02683): Transcriptional regulatory protein DegU [K07692]
  glnB (RT761_00880): Nitrogen regulatory protein P-II [K04751]
  glnA_1 (RT761_00184): Glutamine synthetase 2 [K01915; EC 6.3.1.2]
  glnA_2 (RT761_01492): Glutamine synthetase [K01915; EC 6.3.1.2]
  xcpT (RT761_02564): Type II secretion system protein G [K02650]
  mnaA (RT761_02077): UDP-N-acetylglucosamine 2-epimerase [K01791; EC 5.1.3.14]
  RT761_00391: hypothetical protein [K02398]
